A KEGG organism pathway
Organism: Proteus terrae subsp. cibarius (Prokaryotes > Bacteria > Enterobacteria > Proteus)
Projected from a reference pathway through KEGG orthologs, so not all of it need apply to this organism.

[Interactions and regulation (reference wiring, genes placed by orthology)]
  cheA activates cheY and F9282_11930 [cheB] by phosphorylation.
  F9282_11930 [cheB] activates and inhibits F9282_14380 [mcp] group (F9282_14380 [mcp], F9282_11945 [tsr], F9282_18220 [tsr], F9282_18215 [tsr], F9282_08120 [tsr], F9282_13360 [tar], F9282_11940 [tap]) and F9282_18225 [aer]/F9282_19460 [aer] by demethylation.
  F9282_18225 [aer]/F9282_19460 [aer] activates the complex of cheW + cheA.
  F9282_14380 [mcp] group activates the complex of cheW + cheA.
  cheY acts indirectly on the complex of fliN + fliM + fliG.
  The complex of fliN + fliM + fliG acts indirectly on the complex of motA + motB.
  cheR activates and inhibits F9282_14380 [mcp] group and F9282_18225 [aer]/F9282_19460 [aer] by methylation.
  cheZ inhibits cheY by dephosphorylation.
  fliN inhibits cheY by dephosphorylation.
  D-Ribose activates rbsB.
  Dipeptide activates F9282_18405 [dppA].
  F9282_18405 [dppA] activates F9282_11940 [tap].
  F9282_11940 [tap] activates the complex of cheW + cheA.
  Serine activates F9282_11945 [tsr] group (F9282_11945 [tsr], F9282_18220 [tsr], F9282_18215 [tsr], F9282_08120 [tsr]).
  F9282_11945 [tsr] group activates the complex of cheW + cheA.
  L-Aspartate activates F9282_13360 [tar].
  F9282_13360 [tar] activates the complex of cheW + cheA.

[Genes]
  F9282_14380: HAMP domain-containing protein [K03406]
  F9282_11945: HAMP domain-containing protein [K05874]
  F9282_18220: HAMP domain-containing protein [K05874]
  F9282_18215: HAMP domain-containing protein [K05874]
  F9282_08120: HAMP domain-containing protein [K05874]
  F9282_13360: HAMP domain-containing protein [K05875]
  F9282_11940: HAMP domain-containing protein [K05877]
  F9282_18225: PAS domain-containing protein [K03776]
  F9282_19460: PAS domain-containing protein [K03776]
  rbsB (F9282_03215): ribose ABC transporter substrate-binding protein RbsB [K10439]
  F9282_18405: ABC transporter substrate-binding protein [K12368]
  cheA (F9282_11955): chemotaxis protein CheA [K03407; EC 2.7.13.3]
  cheW (F9282_11950): chemotaxis protein CheW [K03408]
  cheY (F9282_11925): chemotaxis protein CheY [K03413]
  cheZ (F9282_11920): protein phosphatase CheZ [K03414]
  F9282_11930: chemotaxis response regulator protein-glutamate methylesterase [K03412; EC 3.1.1.61, 3.5.1.44]
  cheR (F9282_11935): protein-glutamate O-methyltransferase CheR [K00575; EC 2.1.1.80]
  fliG (F9282_11770): flagellar motor switch protein FliG [K02410]
  fliM (F9282_11800): flagellar motor switch protein FliM [K02416]
  fliN (F9282_11805): flagellar motor switch protein FliN [K02417]
  motA (F9282_11965): flagellar motor stator protein MotA [K02556]
  motB (F9282_11960): flagellar motor protein MotB [K02557]

The pathway described above: Bacterial chemotaxis - Proteus terrae subsp. cibarius
KEGG pathway pcib02030
Class: Cellular Processes > Cell motility
